# Protein homeostasis > ubiquitin-proteasome system > ubiquitin-fold protein conjugation > ubiquitin conjugation (ubiquitylation) > ubiquitin-ligase E3 activities > U-Box E3 ligase activities > bifunctional co-chaperone and E3 ubiquitin ligase (CHIP)

Organism: Oryza alta
Source: MapMan bin assignment (PLAZA 5.0)

Genes assigned to this bin (4):
- GWHGAZTO032344
- GWHGAZTO046423
- GWHGAZTO081411
- GWHGAZTO093343

Identifier: 19.2.2.1.4.2.3
Parent bin: Protein homeostasis > ubiquitin-proteasome system > ubiquitin-fold protein conjugation > ubiquitin conjugation (ubiquitylation) > ubiquitin-ligase E3 activities > U-Box E3 ligase activities
